Organism: Oryza longistaminata

Inferred computationally, by protein orthology, from the curated rice pathway; names of forms and residue numbers follow that pathway's proteins.

Steps:

1. Interaction between OsPIL15 and pfr
Equation: KN539121.1_FG011 [nucleoplasm] + PIL15 (KN538954.1_FG008) [nucleoplasm] → PIL15-PfrB
Where:
  PIL15-PfrB = complex of KN539121.1_FG011, PIL15 (KN538954.1_FG008)

Genes (2): KN538954.1_FG008, KN539121.1_FG011

Name of the pathway: Gravity sensing and statolith sedimentation
Plant Reactome R-OLO-9924494; GO: gravitropism (GO:0009630)

Parent pathway: Root gravitropism; Shoot gravitropism: development, growth, and architecture of shoot in response to gravity